L-isoleucine biosynthesis in Klebsiella indica

Class: Amino-acid biosynthesis. Proteins placed by automatic annotation (unreviewed entries).

Sub-pathway: 2-oxobutanoate from L-threonine
Step 1 of 1: threonine ammonia-lyase (EC 4.3.1.19). Genes: ilvA (FE839_23965, A0A5R9L8N0)
  L-threonine = 2-oxobutanoate + NH4(+) [RHEA:22108]

Sub-pathway: L-isoleucine from 2-oxobutanoate
Step 1 of 4: acetolactate synthase (EC 2.2.1.6). Genes: FE839_23985 (A0A5R9L864), ilvI (FE839_16925, A0A5R9LF04), ilvN (FE839_16930, A0A5R9LFD1), ilvB (FE839_11380, A0A5R9LI55), ilvN (FE839_11385, A0A5R9LIG8)
  2 pyruvate + H(+) = (2S)-2-acetolactate + CO2 [RHEA:25249]
Step 2 of 4: ketol-acid reductoisomerase (NADP(+)) (EC 1.1.1.86); ketol-acid reductoisomerase [NAD(P)(+)] (EC 1.1.1.383). Genes: ilvC (FE839_23955, A0A5R9L8S4)
  (2R)-2,3-dihydroxy-3-methylbutanoate + NADP(+) = (2S)-2-acetolactate + NADPH + H(+) [RHEA:22068]
  (2R,3R)-2,3-dihydroxy-3-methylpentanoate + NADP(+) = (S)-2-ethyl-2-hydroxy-3-oxobutanoate + NADPH + H(+) [RHEA:13493]
Step 3 of 4: dihydroxy-acid dehydratase (EC 4.2.1.9). Genes: ilvD (FE839_23970, A0A5R9L8L9)
  (2R)-2,3-dihydroxy-3-methylbutanoate = 3-methyl-2-oxobutanoate + H2O [RHEA:24809]
  (2R,3R)-2,3-dihydroxy-3-methylpentanoate = (S)-3-methyl-2-oxopentanoate + H2O [RHEA:27694]
Step 4 of 4: branched-chain-amino-acid transaminase (EC 2.6.1.42). Genes: ilvE (FE839_23975, A0A5R9L909)
  L-isoleucine + 2-oxoglutarate = (S)-3-methyl-2-oxopentanoate + L-glutamate [RHEA:24801]
  L-valine + 2-oxoglutarate = 3-methyl-2-oxobutanoate + L-glutamate [RHEA:24813]
  L-leucine + 2-oxoglutarate = 4-methyl-2-oxopentanoate + L-glutamate [RHEA:18321]
